L-valine degradation in Casuarius casuarius

Class: Amino-acid degradation. Proteins placed by automatic annotation (unreviewed entries).

Member: 3-hydroxyisobutyryl-CoA hydrolase (EC 3.1.2.4). Genes: Hibch (CASCAS_R07789, A0A7K8MX99)
  3-hydroxy-2-methylpropanoyl-CoA + H2O = 3-hydroxy-2-methylpropanoate + CoA + H(+) [RHEA:20888]
